Pathway: Histidine metabolism - Acetoanaerobium noterae
KEGG pathway anot00340
Organism: Acetoanaerobium noterae (Prokaryotes > Bacteria > Clostridia > Acetoanaerobium)
Derived from the reference map by orthology, which does not show that the pathway is active here.
Only part of this genome's gene assignments is listed here.
Class: Metabolism > Amino acid metabolism

Histidine biosynthesis, PRPP => histidine (module M00026, complete in this genome)
1. 5-Phospho-alpha-D-ribose 1-diphosphate <=> 1-(5-Phospho-D-ribosyl)-ATP. Reaction R01071.
2. 1-(5-Phospho-D-ribosyl)-ATP => Phosphoribosyl-AMP. 1-(5-Phospho-D-ribosyl)-ATP + H2O <=> Phosphoribosyl-AMP + Diphosphate (R04035, EC 3.6.1.31). Catalysed by phosphoribosyl-ATP pyrophosphohydrolase: hisE (ANDSL2_05230).
3. Phosphoribosyl-AMP => 5-(5-Phospho-D-ribosylaminoformimino)-1-(5-phosphoribosyl)-imidazole-4-carboxamide. Phosphoribosyl-AMP + H2O <=> 5-(5-Phospho-D-ribosylaminoformimino)-1-(5-phosphoribosyl)-imidazole-4-carboxamide (R04037, EC 3.5.4.19). Catalysed by phosphoribosyl-AMP cyclohydrolase: hisI (ANDSL2_05220).
4. 5-(5-Phospho-D-ribosylaminoformimino)-1-(5-phosphoribosyl)-imidazole-4-carboxamide => N-(5'-Phospho-D-1'-ribulosylformimino)-5-amino-1-(5''-phospho-D-ribosyl)-4-imidazolecarboxamide. Reaction R04640.
5. N-(5'-Phospho-D-1'-ribulosylformimino)-5-amino-1-(5''-phospho-D-ribosyl)-4-imidazolecarboxamide => D-erythro-1-(Imidazol-4-yl)glycerol 3-phosphate. Reaction R04558.
6. D-erythro-1-(Imidazol-4-yl)glycerol 3-phosphate => 3-(Imidazol-4-yl)-2-oxopropyl phosphate. Reaction R03457.
7. 3-(Imidazol-4-yl)-2-oxopropyl phosphate <=> L-Histidinol phosphate. L-Histidinol phosphate + 2-Oxoglutarate <=> 3-(Imidazol-4-yl)-2-oxopropyl phosphate + L-Glutamate (R03243, EC 2.6.1.9). Catalysed by histidinol-phosphate aminotransferase: hisC (ANDSL2_05170).
8. L-Histidinol phosphate => L-Histidinol. L-Histidinol phosphate + H2O <=> L-Histidinol + Orthophosphate (R03013, EC 3.1.3.15). Catalysed by histidinol-phosphatase (PHP family): hisK (ANDSL2_23050).
9. L-Histidinol => L-Histidinal. L-Histidinol + NAD+ <=> L-Histidinal + NADH + H+ (R03012, EC 1.1.1.23). Catalysed by histidinol dehydrogenase: hisD (ANDSL2_05160).
10. L-Histidinal => L-Histidine. L-Histidinal + H2O + NAD+ <=> L-Histidine + NADH + H+ (R01163, EC 1.1.1.23). Catalysed by histidinol dehydrogenase: hisD.

Histidine degradation, histidine => N-formiminoglutamate => glutamate (module M00045, complete in this genome)
1. L-Histidine => Urocanate. L-Histidine <=> Urocanate + Ammonia (R01168, EC 4.3.1.3). Catalysed by histidine ammonia-lyase: hutH (ANDSL2_00380).
2. Urocanate => 4-Imidazolone-5-propanoate. 4-Imidazolone-5-propanoate <=> Urocanate + H2O (R02914, EC 4.2.1.49). Catalysed by urocanate hydratase: hutU (ANDSL2_00390).
3. 4-Imidazolone-5-propanoate => N-Formimino-L-glutamate. 4-Imidazolone-5-propanoate + H2O <=> N-Formimino-L-glutamate (R02288, EC 3.5.2.7). Catalysed by imidazolonepropionase: hutI_2 (ANDSL2_12540).
4. N-Formimino-L-glutamate => N-Formyl-L-glutamate. Reaction R02286.
5. N-Formyl-L-glutamate => L-Glutamate. Reaction R00525.
- Alternative to steps 4-5: N-Formimino-L-glutamate => L-Glutamate. N-Formimino-L-glutamate + H2O <=> L-Glutamate + Formamide (R02285, EC 3.5.3.8). Catalysed by formiminoglutamase: hutG (ANDSL2_19940).

Modules complete in this genome
- Histidine biosynthesis, PRPP => histidine (M00026)
- Histidine degradation, histidine => N-formiminoglutamate => glutamate (M00045)
